A KEGG organism pathway
Organism: Echinicola soli (Prokaryotes > Bacteria > Bacteroidota > Echinicola)
The steps and any description are KEGG's general ones. This genome's genes are matched to them by orthology.
Only part of this genome's gene assignments is listed here.

Reactions:
- Malonyl-CoA + Acyl-carrier protein => Malonyl-[acyl-carrier protein]. Malonyl-CoA + Acyl-carrier protein <=> CoA + Malonyl-[acyl-carrier protein] (R01626, EC 2.3.1.39). Catalysed by [acyl-carrier-protein] S-malonyltransferase: fabD (FKX85_13230).

Other genes on the map:
- FKX85_03560: acyl-ACP desaturase [K03921; EC 1.14.19.2, 1.14.19.11, 1.14.19.26]

Name of this pathway: Mycolic acid biosynthesis - Echinicola soli
KEGG pathway echi00074
Class: Metabolism > Lipid metabolism
